Pathway: Wnt signaling pathway - Poecilia mexicana (shortfin molly)
KEGG pathway pmei04310
Organism: Poecilia mexicana (shortfin molly) (Eukaryotes > Animals > Fishes > other Teleostei)
Derived from the reference map by orthology, which does not show that the pathway is active here.
Class: Environmental Information Processing > Signal transduction

Wnt proteins are secreted morphogens that are required for basic developmental processes, such as cell-fate specification, progenitor-cell proliferation and the control of asymmetric cell division, in many different species and organs. There are at least three different Wnt pathways: the canonical pathway, the planar cell polarity (PCP) pathway and the Wnt/Ca2+ pathway. In the canonical Wnt pathway, the major effect of Wnt ligand binding to its receptor is the stabilization of cytoplasmic beta-catenin through inhibition of the bea-catenin degradation complex. Beta-catenin is then free to enter the nucleus and activate Wnt-regulated genes through its interaction with TCF (T-cell factor) family transcription factors and concomitant recruitment of coactivators. Planar cell polarity (PCP) signaling leads to the activation of the small GTPases RHOA (RAS homologue gene-family member A) and RAC1, which activate the stress kinase JNK (Jun N-terminal kinase) and ROCK (RHO-associated coiled-coil-containing protein kinase 1) and leads to remodelling of the cytoskeleton and changes in cell adhesion and motility. WNT-Ca2+ signalling is mediated through G proteins and phospholipases and leads to transient increases in cytoplasmic free calcium that subsequently activate the kinase PKC (protein kinase C) and CAMKII (calcium calmodulin mediated kinase II) and the phosphatase calcineurin.

Interactions and regulation (reference wiring, genes placed by orthology)
Key: -> activation, -| inhibition, => induced expression, =| repressed expression, --- binding, -+- dissociation, ..> indirect effect, -/- lost interaction, ... state change.
rspo1 group (rspo1, rspo2, rspo3, 106908803 [RSPO3], 106911769 [RSPO3], 106917062 [RSPO3]) is linked to lgr4 group (lgr4, lgr5, lgr6, 106909673 [LGR4]) (relation type not given)
rspo1 group -| rnf43; znrf3
znrf3 -| fzd3a group (fzd3a, fzd4, fzd8a, fzd5, fzd6, fzd1, fzd10, fzd9b, 106910987 [FZD3], 106903565 [FZD5_8], 106907897 [FZD1_7], 106930914 [FZD1_7])
fzd3a group ..> dvl2 group (dvl2, dvl3b, dvl1, 106934101 [DVL])
dvl2 group -| gsk3ba
dvl2 group --- csnk2a2b group (csnk2a2b, csnk2b, 106904281 [CSNK2A], 106909188 [CSNK2A], 106927172 [CSNK2A], 106929316 [CSNK2A], 106904288 [CSNK2B])
gsk3ba --- gbp
gsk3ba -| ctnnb1/106921026 [CTNNB1] (phosphorylation)
gbp --- dvl2 group
ctnnb1/106921026 [CTNNB1] -> tcf7 group (tcf7, tcf7l1b, tcf7l2, lef1, 106910477 [TCF7], 106931867 [TCF7L1])
tcf7 group => mych group (mych, 106916071 [MYC], 106921410 [MYC], 106930758 [MYC]); jun/june/106919032 [JUN]; ccnd1 group (ccnd1, ccnd2a, ccndx, ccnd2, ccnd3); ppardb
rnf43 -| fzd3a group
porcn/106928340 [PORCN] -> wnt2 group (wnt2, wnt2b, wnt3, wnt3a, wnt4b, wnt4, wnt5b, wnt6b, wnt7ba, wnt7bb, wnt7aa, wnt8b, wnt9a, wnt9b, wnt10a, wnt10b, wnt11, wnt16, wnt1, 106904449 [WNT2], 106907423 [WNT5], 106923834 [WNT7], 106931091 [WNT8], 106931092 [WNT8], 106903658 [WNT11])
wnt2 group -> fzd3a group; lrp5/lrp6
lrp5/lrp6 --- fzd3a group
dand5 -| wnt2 group
notum1b/notum1a/notum2 -| wnt2 group
serpinf1 -| lrp5/lrp6
sfrp1a group (sfrp1a, sfrp2, sfrp2l, frzb, sfrp5) -| wnt2 group; fzd3a group
cxxc4/106928575 [IDAX] -| dvl2 group
prkacaa group (prkacaa, prkacab, prkacba, prkacbb, 106930009 [PKA]) --- psen1
prkacaa group -| gsk3ba
prkacaa group phosphorylates ctnnb1/106921026 [CTNNB1]
psen1 -> ctnnb1/106921026 [CTNNB1]
csnk1a1 --- axin1 group (axin1, axin2, 106928869 [AXIN1], 106932512 [AXIN2]); ctnnb1/106921026 [CTNNB1]
axin1 group --- csnk1e/106915477 [CSNK1E]; dvl2 group; gsk3ba; apc/apc2; ctnnb1/106921026 [CTNNB1]
apc/apc2 --- ctnnb1/106921026 [CTNNB1]; dvl2 group
lzts2a/106921390 [LZTS2] -| ctnnb1/106921026 [CTNNB1]
106921645 [MAP3K7] phosphorylates nlk1/nlk2
nlk1/nlk2 -| tcf7 group (phosphorylation)
sirt1 -| ctnnb1/106921026 [CTNNB1]
chd8 -| ctnnb1/106921026 [CTNNB1]
ruvbl1 --- tcf7 group; ctnnb1/106921026 [CTNNB1]
smad4a/106909302 [SMAD4]/106923107 [SMAD4] -> tcf7 group
crebbpb group (crebbpb, ep300b, crebbpa, 106910082 [EP300]) --- tcf7 group
dkk2 group (dkk2, 106904238 [DKK1_2_4], 106915467 [DKK1_2_4], 106932620 [DKK1_2_4]) -| lrp5/lrp6
sost -| lrp5/lrp6
bambia -> lrp5/lrp6; fzd3a group (binding/association)
bambia -> dvl2 group
apcdd1l/106904094 [APCDD1]/106911023 [APCDD1] -| wnt2 group; lrp5/lrp6
nkd1/nkd2b -> dvl2 group
nkd1/nkd2b -| dvl2 group
dvl2 group ..> rac1b group (rac1b, rac2, rac3b, 106925835 [RAC1], 106925836 [RAC1], 106925837 [RAC1], 106925839 [RAC1])
dvl2 group --- vangl2 group (vangl2, 106921900 [VANGL], 106930351 [VANGL], 106933407 [VANGL]); prickle1a group (prickle1a, prickle1b, prickle3, prickle2b, 106909528 [PRICKLE], 106932079 [PRICKLE])
prickle1a group --- vangl2 group
rac1b group -> mapk8a group (mapk8a, mapk10, mapk9, mapk8b)
senp2 -| dvl2 group
tp53 ..> siah1
siah1 --- cacybp; ctnnb1/106921026 [CTNNB1]
cacybp --- skp1
skp1 --- tbl1xr1a/tbl1x/tbl1xr1b
tbl1xr1a/tbl1x/tbl1xr1b --- apc/apc2
tbl1xr1a/tbl1x/tbl1xr1b ubiquitinates ctnnb1/106921026 [CTNNB1]
apc/apc2 --- skp1
fbxw11a ubiquitinates ctnnb1/106921026 [CTNNB1]
fbxw11a --- skp1
skp1 --- cul1
cul1 --- rbx1
ctnnbip1 -| ctnnb1/106921026 [CTNNB1]
sox17 -| tcf7 group
ctbp2a group (ctbp2a, ctbp2, ctbp1l, 106928588 [CTBP], 106929847 [CTBP]) -| tcf7 group
tle2a group (tle2a, tle2b, tle3a, tle1, tle3b, 106925934 [GRO]) -| tcf7 group
ctnnd2b/106904022 [CTNND2]/106925325 [CTNND2] -| tcf7 group
rhoab group (rhoab, 106905410 [RHOA], 106918068 [RHOA], 106925151 [RHOA], 106926573 [RHOA], 106931696 [RHOA], 106931768 [RHOA]) ..> mapk8a group
rhoab group -+- daam1b/daam2/daam1
rhoab group -> rock2a group (rock2a, 106910538 [ROCK2], 106911054 [ROCK2], 106920666 [ROCK2])
daam1b/daam2/daam1 --- dvl2 group
wnt11/106903658 [WNT11] -> fzd3a group
fzd3a group --- gpc4; ror1; ryk
invs --- dvl2 group
wnt5b/106907423 [WNT5] -> fzd3a group
fzd3a group ..> plcb2 group (plcb2, plcb1l, plcb4b, plcb3, 106904663 [PLCB])
plcb2 group is linked to camk2d2 group (camk2d2, camk2g1, camk2g2, camk2d1, camk2b2, camk2a, camk2b1), ppp3ccb group (ppp3ccb, ppp3cb, ppp3ca, ppp3cca, ppp3r1a, ppp3r1b, 106922390 [PPP3C]) and prkcab group (prkcab, prkcaa, prkcbb, prkcg, 106911025 [PRKCB]) via Calcium cation
ppp3ccb group dephosphorylates nfatc2 group (nfatc2, nfatc2a, nfatc2b, nfatc3a, nfatc4, 106919164 [NFATC1], 106923441 [NFATC1])

Genes
prickle1a (106903300): prickle [K04511]
vangl2 (106903559): vang-like protein 2 isoform X1 [K04510]
nfatc4 (106903560): nuclear factor of activated T-cells, cytoplasmic 4-like [K17334]
106903565: frizzled 5/8 [K02375]
106903658: wingless-type MMTV integration site family, member 11 [K01384]
ctbp2a (106903864): C-terminal-binding protein 2-like isoform X1 [K04496; EC 1.1.1.428]
rhoab (106903887): Ras homolog gene family, member A [K04513]
frzb (106904011): secreted frizzled-related protein 3 [K25481]
106904022: catenin delta-2 [K23491]
ppp3ccb (106904031): serine/threonine-protein phosphatase 2B catalytic subunit gamma isoform-like isoform X1 [K04348; EC 3.1.3.16]
106904094: protein APCDD1 [K25812]
sfrp2 (106904119): secreted frizzled-related protein 2 [K02176]
cxxc4 (106904237): CXXC-type zinc finger protein 4 [K03344]
106904238: dickkopf 1/2/4 [K02165]
106904281: casein kinase II subunit alpha-like [K03097; EC 2.7.11.1]
106904288: casein kinase II subunit beta-like [K03115]
wnt8b (106904400): protein Wnt-8b [K00714]
106904449: wingless-type MMTV integration site family, member 2 [K00182]
fzd10 (106904541): frizzled-10-like [K02842]
106904663: 1-phosphatidylinositol 4,5-bisphosphate phosphodiesterase beta-1-like [K05858; EC 3.1.4.11]
ruvbl1 (106904718): ruvB-like 1 [K04499; EC 5.6.2.4]
rac3b (106904798): Ras-related C3 botulinum toxin substrate 3 [K07861]
camk2d2 (106904815): calcium/calmodulin-dependent protein kinase type II delta 2 chain isoform X1 [K04515; EC 2.7.11.17]
camk2g1 (106905180): calcium/calmodulin-dependent protein kinase type II subunit gamma-like isoform X1 [K04515; EC 2.7.11.17]
wnt4b (106905229): wingless-type MMTV integration site family, member 4 [K00408]
camk2g2 (106905319): calcium/calmodulin-dependent protein kinase type II subunit gamma isoform X1 [K04515; EC 2.7.11.17]
106905410: Ras homolog gene family, member A [K04513]
csnk1a1 (106905605): casein kinase I isoform alpha isoform X1 [K08957; EC 2.7.11.1]
prickle1b (106905634): prickle-like protein 1 isoform X1 [K04511]
znrf3 (106905681): E3 ubiquitin-protein ligase ZNRF3 isoform X1 [K16273; EC 2.3.2.27]
mych (106905808): transcriptional regulator Myc-like [K04377]
prkacaa (106906228): cAMP-dependent protein kinase catalytic subunit alpha isoform X1 [K04345; EC 2.7.11.11]
apc (106906682): adenomatous polyposis coli homolog isoform X1 [K02085]
dvl2 (106906751): segment polarity protein dishevelled homolog DVL-2 [K02353]
csnk2a2b (106907383): casein kinase II subunit alpha' [K03097; EC 2.7.11.1]
106907423: wingless-type MMTV integration site family, member 5 [K00444]
siah1 (106907887): E3 ubiquitin-protein ligase SIAH1 isoform X1 [K04506; EC 2.3.2.27]
106907897: frizzled 1/7 [K02432]
tbl1xr1a (106908353): F-box-like/WD repeat-containing protein TBL1XR1 [K04508]
rspo1 (106908384): R-spondin 1 [K19471]
ryk (106908572): tyrosine-protein kinase RYK isoform X1 [K05128; EC 2.7.10.1]
ppp3r1a (106908633): calcineurin subunit B type 1 [K06268]
wnt2 (106908779): wingless-type MMTV integration site family, member 2 [K00182]
106908803: R-spondin 3 [K23098]
camk2d1 (106909017): calcium/calmodulin-dependent protein kinase type II subunit delta-like [K04515; EC 2.7.11.17]
106909188: casein kinase II subunit alpha'-like [K03097; EC 2.7.11.1]
106909302: mothers against decapentaplegic homolog 4 [K04501]
lrp5 (106909474): low density lipoprotein receptor-related protein 5/6 [K03068]
106909528: prickle [K04511]
fzd8a (106909605): frizzled 5/8 [K02375]
ccdc88c (106909615): protein Daple [K25811]
106909673: leucine-rich repeat-containing G protein-coupled receptor 4 [K04309]
prkcab (106909699): protein kinase C alpha type-like isoform X1 [K02677; EC 2.7.11.13]
rock2a (106909746): rho-associated protein kinase 2-like [K17388; EC 2.7.11.39]
lgr4 (106909988): leucine-rich repeat-containing G protein-coupled receptor 4 [K04309]
ccnd2a (106910011): G1/S-specific cyclin-D2 [K10151]
106910082: CREB-binding protein-like [K04498; EC 2.3.1.48]
wnt16 (106910439): protein Wnt-16 [K01558]
106910477: transcription factor 7-like 1-A [K02620]
106910538: rho-associated protein kinase 2-like [K17388; EC 2.7.11.39]
dkk2 (106910617): dickkopf-related protein 2 [K02165]
106910987: frizzled 3 [K02329]
106911023: protein APCDD1 [K25812]
106911025: protein kinase C beta type-like [K19662; EC 2.7.11.13]
106911054: rho-associated protein kinase 2-like [K17388; EC 2.7.11.39]
nlk1 (106911455): serine/threonine-protein kinase NLK2-like [K04468; EC 2.7.11.24]
ppp3r1b (106911519): serine/threonine-protein phosphatase 2B regulatory subunit [K06268]
ccnd1 (106911618): G1/S-specific cyclin-D1 [K04503]
106911769: R-spondin 3 [K23098]
rspo3 (106911841): R-spondin 3 [K23098]
gbp (106911896): frequently rearranged in advanced T-cell lymphomas 2 [K03096]
nfatc2 (106912898): nuclear factor of activated T-cells, cytoplasmic 2 [K17332]
sost (106913119): sclerostin isoform X1 [K16834]
wnt3 (106913221): wingless-type MMTV integration site family, member 3 [K00312]
plcb2 (106913919): 1-phosphatidylinositol 4,5-bisphosphate phosphodiesterase beta-2 [K05858; EC 3.1.4.11]
nkd1 (106914038): protein naked cuticle homolog 1 isoform X1 [K03213]
wnt9a (106914261): protein Wnt-9a [K01064]
wnt3a (106914262): protein Wnt-3a [K00312]
dvl3b (106914320): segment polarity protein dishevelled homolog DVL-3 [K02353]
fzd6 (106914352): frizzled-6 [K02376]
dand5 (106914571): cerberus 1 [K01645]
mapk8a (106915127): mitogen-activated protein kinase 8-like isoform X1 [K04440; EC 2.7.11.24]
camk2b2 (106915176): calcium/calmodulin-dependent protein kinase type II subunit beta isoform X1 [K04515; EC 2.7.11.17]
prkcbb (106915220): protein kinase C beta type isoform X1 [K19662; EC 2.7.11.13]
106915467: dickkopf 1/2/4 [K02165]
106915477: casein kinase I isoform epsilon [K08960; EC 2.7.11.1]
bambia (106915528): BMP and activin membrane-bound inhibitor homolog [K10162]
crebbpb (106915779): CREB-binding protein-like isoform X1 [K04498; EC 2.3.1.48]
tcf7l1b (106915824): transcription factor 7-like 1-A isoform X1 [K04490]
porcn (106915880): protein-serine O-palmitoleoyltransferase porcupine [K00181; EC 2.3.1.250]
prickle3 (106915901): prickle-like protein 3 isoform X1 [K04511]
106916071: transcriptional regulator Myc-like [K04377]
sox17 (106916079): transcription factor SOX-17 [K04495]
sfrp5 (106916438): secreted frizzled-related protein 5 [K02222]
wnt7ba (106916620): protein Wnt-7b isoform X1 [K00572]
tcf7 (106916700): transcription factor 7 isoform X1 [K02620]
skp1 (106916702): S-phase kinase-associated protein 1 [K03094]
106917062: R-spondin 3 [K23098]
lrp6 (106917091): low-density lipoprotein receptor-related protein 6 isoform X1 [K03068]
ctnnbip1 (106917128): beta-catenin-interacting protein 1 [K04493]
wnt7bb (106917182): wingless-type MMTV integration site family, member 7 [K00572]
wnt6b (106917208): protein Wnt-6 isoform X1 [K00445]
wnt10a (106917209): protein Wnt-10a [K01357]
lgr5 (106917301): leucine-rich repeat-containing G-protein coupled receptor 5 [K04308]
fzd1 (106917363): frizzled 1/7 [K02432]
notum1b (106917544): palmitoleoyl-protein carboxylesterase notum1a-like [K19882; EC 3.1.1.98]
gpc4 (106917712): glypican 4 [K08110]
mapk10 (106917997): mitogen-activated protein kinase 10 isoform X1 [K04440; EC 2.7.11.24]
fzd4 (106918008): frizzled-4 [K02354]
106918068: Ras homolog gene family, member A [K04513]
lzts2a (106918079): leucine zipper putative tumor suppressor 2 [K26471]
tle2a (106918346): groucho [K04497]
tle2b (106918347): groucho [K04497]
camk2a (106918561): calcium/calmodulin-dependent protein kinase type II subunit alpha [K04515; EC 2.7.11.17]
axin2 (106918759): axin-2-like [K04385]
rnf43 (106918951): E3 ubiquitin-protein ligase RNF43 [K15694; EC 2.3.2.27]
106919032: transcription factor AP-1-like [K04448]
ctnnb1 (106919066): catenin beta-1 [K02105]
tp53 (106919132): cellular tumor antigen p53 [K04451]
106919164: nuclear factor of activated T-cells, cytoplasmic 1-like isoform X1 [K04446]
daam1b (106919667): dishevelled associated activator of morphogenesis [K04512]
rspo2 (106919807): R-spondin-2 isoform X1 [K23097]
tbl1x (106919847): F-box-like/WD repeat-containing protein TBL1X isoform X1 [K04508]
notum1a (106920088): palmitoleoyl-protein carboxylesterase NOTUM [K19882; EC 3.1.1.98]
tbl1xr1b (106920604): F-box-like/WD repeat-containing protein TBL1XR1 [K04508]
wnt7aa (106920624): wingless-type MMTV integration site family, member 7 [K00572]
106920666: rho-associated protein kinase 2-like isoform X1 [K17388; EC 2.7.11.39]
nfatc3a (106920801): nuclear factor of activated T-cells, cytoplasmic 3 isoform X1 [K17333]
jun (106920852): transcription factor AP-1 [K04448]
mapk9 (106920878): mitogen-activated protein kinase 9-like isoform X1 [K04440; EC 2.7.11.24]
tcf7l2 (106920911): transcription factor 7-like 2 isoform X1 [K04491]
sirt1 (106920951): NAD-dependent protein deacetylase sirtuin-1 [K11411; EC 2.3.1.286]
106921026: catenin beta 1 [K02105]
ccn4a (106921029): WNT1-inducible-signaling pathway protein 1 [K22471]
wnt5b (106921110): wingless-type MMTV integration site family, member 5 [K00444]
ccndx (106921165): G1/S-specific cyclin-D2 [K10151]
ror1 (106921185): inactive tyrosine-protein kinase transmembrane receptor ROR1 [K05122; EC 2.7.10.1]
daam2 (106921210): disheveled-associated activator of morphogenesis 2 isoform X1 [K04512]
106921390: leucine zipper putative tumor suppressor 2 [K26471]
106921410: transcriptional regulator Myc-B-like [K04377]
ppp3cb (106921447): serine/threonine-protein phosphatase 2B catalytic subunit alpha isoform-like [K04348; EC 3.1.3.16]
wnt10b (106921535): protein Wnt-10b isoform X1 [K01357]
wnt1 (106921536): proto-oncogene Wnt-1 [K03209]
ppp3ca (106921643): serine/threonine-protein phosphatase 2B catalytic subunit alpha isoform-like isoform X1 [K04348; EC 3.1.3.16]
106921645: mitogen-activated protein kinase kinase kinase 7-like isoform X1 [K04427; EC 2.7.11.25]
daam1 (106921647): disheveled-associated activator of morphogenesis 1 [K04512]
psen1 (106921672): presenilin 1 [K04505; EC 3.4.23.-]
ctbp2 (106921709): C-terminal-binding protein 2 isoform X1 [K04496; EC 1.1.1.428]
tle3a (106921839): groucho [K04497]
106921900: vang-like [K04510]
prkacab (106922057): cAMP-dependent protein kinase catalytic subunit alpha [K04345; EC 2.7.11.11]
106922390: serine/threonine-protein phosphatase 2B catalytic subunit alpha isoform isoform X1 [K04348; EC 3.1.3.16]
nkd2b (106922511): protein naked cuticle homolog 2 isoform X1 [K03213]
tle1 (106923105): transducin-like enhancer protein 1 isoform X1 [K04497]
106923107: mothers against decapentaplegic homolog 4 [K04501]
invs (106923147): inversin isoform X1 [K19626]
106923441: nuclear factor of activated T-cells, cytoplasmic 1-like isoform X1 [K04446]
smad4a (106923514): mothers against decapentaplegic homolog 4 [K04501]
prkacba (106923625): cAMP-dependent protein kinase catalytic subunit alpha-like isoform X1 [K04345; EC 2.7.11.11]
106923834: wingless-type MMTV integration site family, member 7 [K00572]
rac2 (106923892): Ras-related C3 botulinum toxin substrate 2 [K07860]
ctnnd2b (106924089): catenin delta-2 [K23491]
prkcaa (106924234): protein kinase C alpha type isoform X1 [K02677; EC 2.7.11.13]
ccnd3 (106924289): G1/S-specific cyclin-D3 [K10152]
mapk8b (106924329): mitogen-activated protein kinase 8 isoform X1 [K04440; EC 2.7.11.24]
june (106924591): transcription factor jun-D-like [K04448]
smad3a (106924785): mothers against decapentaplegic homolog 3 [K23605]
wnt9b (106925140): wingless-type MMTV integration site family, member 9 [K01064]
106925151: Ras homolog gene family, member A [K04513]
wnt2b (106925181): protein Wnt-2b [K00182]
106925325: catenin delta-2 [K23491]
senp2 (106925422): sentrin-specific protease 2-like [K03345; EC 3.4.22.68]
cxxc4 (106925455): CXXC-type zinc finger protein 4 [K03344]
lgr6 (106925479): leucine-rich repeat-containing G-protein coupled receptor 6 isoform X1 [K08399]
fzd5 (106925601): frizzled-5 [K02375]
cacybp (106925695): calcyclin-binding protein [K04507]
csnk1e (106925736): casein kinase I isoform epsilon-like [K08960; EC 2.7.11.1]
cby1 (106925751): protein chibby homolog 1 isoform X1 [K23402]
106925835: Ras-related C3 botulinum toxin substrate 1 [K04392]
106925836: Ras-related C3 botulinum toxin substrate 1 [K04392]
106925837: Ras-related C3 botulinum toxin substrate 1 [K04392]
106925839: Ras-related C3 botulinum toxin substrate 1 [K04392]
106925934: groucho [K04497]
ccnd2 (106926112): G1/S-specific cyclin-D2 isoform X1 [K10151]
106926573: Ras homolog gene family, member A [K04513]
notum2 (106926713): carboxylesterase notum2-like [K19882; EC 3.1.1.98]
fzd3a (106926779): frizzled 3 [K02329]
plcb1l (106926785): 1-phosphatidylinositol 4,5-bisphosphate phosphodiesterase beta-1 isoform X1 [K05858; EC 3.1.4.11]
chd8 (106926965): chromodomain-helicase-DNA-binding protein 8 isoform X1 [K04494; EC 5.6.2.-]
prickle2b (106927127): prickle-like protein 2 isoform X1 [K04511]
106927172: casein kinase II subunit alpha-like [K03097; EC 2.7.11.1]
plcb4b (106927347): 1-phosphatidylinositol 4,5-bisphosphate phosphodiesterase beta-4 isoform X1 [K05858; EC 3.1.4.11]
gsk3ba (106927573): glycogen synthase kinase-3 beta isoform X1 [K03083; EC 2.7.11.26]
nfatc2a (106927669): nuclear factor of activated T-cells, cytoplasmic 2-like isoform X1 [K17332]
serpinf1 (106927747): pigment epithelium-derived factor isoform X1 [K19614]
sfrp2l (106927838): secreted frizzled-related protein 2 [K02176]
fbxw11a (106928122): F-box/WD repeat-containing protein 11 isoform X1 [K03362]
rac1b (106928254): Ras-related C3 botulinum toxin substrate 1 [K04392]
106928340: protein-serine O-palmitoleoyltransferase porcupine-like isoform X1 [K00181; EC 2.3.1.250]
106928575: CXXC-type zinc finger protein 5-like [K03344]
106928588: C-terminal-binding protein 1 isoform X1 [K04496; EC 1.1.1.428]
106928869: axin 1 [K02157]
apcdd1l (106929017): protein APCDD1-like isoform X1 [K25812]
nfatc2b (106929020): nuclear factor of activated T-cells, cytoplasmic 2-like [K17332]
tle3b (106929156): groucho [K04497]
plcb3 (106929282): 1-phosphatidylinositol 4,5-bisphosphate phosphodiesterase beta-3-like isoform X1 [K05858; EC 3.1.4.11]
106929316: casein kinase II subunit alpha isoform X1 [K03097; EC 2.7.11.1]
sfrp1a (106929531): secreted frizzled-related protein 1 [K02166]
wnt11 (106929711): wingless-type MMTV integration site family, member 11 [K01384]
106929847: mediator of RNA polymerase II transcription subunit 15-like [K04496; EC 1.1.1.428]
nlk2 (106929918): serine/threonine-protein kinase NLK [K04468; EC 2.7.11.24]
106930009: cAMP-dependent protein kinase catalytic subunit alpha-like [K04345; EC 2.7.11.11]
apc2 (106930185): adenomatous polyposis coli protein 2 isoform X1 [K02085]
106930351: vang-like [K04510]
rbx1 (106930562): E3 ubiquitin-protein ligase RBX1 [K03868; EC 2.3.2.32]
106930758: transcriptional regulator Myc-like [K04377]
lef1 (106930845): lymphoid enhancer-binding factor 1 isoform X1 [K04492]
106930914: frizzled 1/7 [K02432]
prkacbb (106931018): cAMP-dependent protein kinase catalytic subunit beta-like isoform X1 [K04345; EC 2.7.11.11]
prkcg (106931041): protein kinase C gamma type-like isoform X1 [K19663; EC 2.7.11.13]
106931091: wingless-type MMTV integration site family, member 8 [K00714]
106931092: wingless-type MMTV integration site family, member 8 [K00714]
ppardb (106931361): peroxisome proliferator-activated receptor delta [K04504]
fzd9b (106931518): frizzled-9 [K02842]
csnk2b (106931604): casein kinase II subunit beta [K03115]
dvl1 (106931671): segment polarity protein dishevelled homolog DVL-1 isoform X1 [K02353]
106931696: Ras homolog gene family, member A [K04513]
106931768: Ras homolog gene family, member A [K04513]
106931867: transcription factor 7-like 1-A [K04490]
106932079: prickle [K04511]
ppp3cca (106932221): serine/threonine-protein phosphatase 2B catalytic subunit gamma isoform-like isoform X1 [K04348; EC 3.1.3.16]
106932512: axin-2-like isoform X1 [K04385]
106932620: dickkopf 1/2/4 [K02165]
cul1 (106932872): cullin-1 [K03347]
wnt4 (106933041): protein Wnt-4 [K00408]
106933407: vang-like [K04510]
ep300b (106933455): histone acetyltransferase p300-like isoform X1 [K04498; EC 2.3.1.48]
camk2b1 (106933465): calcium/calmodulin-dependent protein kinase type II delta chain isoform X1 [K04515; EC 2.7.11.17]
axin1 (106933568): axin-1 isoform X1 [K02157]
crebbpa (106933952): CREB-binding protein-like isoform X1 [K04498; EC 2.3.1.48]
ctbp1l (106933996): C-terminal-binding protein 1-like isoform X1 [K04496; EC 1.1.1.428]
106934101: segment polarity protein dishevelled [K02353]

Compounds on the reference map, across all species
Calcium cation

Related pathways
MAPK signaling pathway; Cell cycle; p53 signaling pathway; Ubiquitin mediated proteolysis; TGF-beta signaling pathway; Focal adhesion; Adherens junction
